Organism: Methanofervidicoccus A16, genome GCF_003351865.1 (Euryarchaeota); 4 of 7 orthologous groups of one pathway present.

- NrdD, Anaerobic ribonucleoside-triphosphate reductase (COG1328; EC 1.1.98.6): CFE53_RS06665 (WP_148121065.1, 767 aa)
  a ribonucleoside 5'-triphosphate + formate + H(+) = a 2'-deoxyribonucleoside 5'-triphosphate + CO2 + H2O
- Dcd, dCTP deaminase (COG0717; EC 3.5.4.13): CFE53_RS00125 (WP_148119889.1, 201 aa), CFE53_RS04005 (WP_148120592.1, 156 aa)
  dCTP + H2O + H(+) = dUTP + NH4(+)
- ThyA, Thymidylate synthase (COG0207; EC 2.1.1.45): CFE53_RS05920 (WP_148120932.1, 222 aa)
  dUMP + (6R)-5,10-methylene-5,6,7,8-tetrahydrofolate = 7,8-dihydrofolate + dTMP
- Tmk, Thymidylate kinase (COG0125; EC 2.7.4.9): CFE53_RS03965 (WP_148120586.1, 199 aa)
  dTMP + ATP = dTDP + ADP
Not found in this genome: Dut (COG0756), Dut2 (COG4508), ThyX (COG1351)

Pathway or system: Thymidylate biosynthesis.
